A KEGG organism pathway
Organism: Halopseudomonas sp. SMJS2 (Prokaryotes > Bacteria > other Gammaproteobacteria > Halopseudomonas)
Genes are placed on KEGG's reference pathway by orthology. The organism may not use every step.

[Interactions and regulation (reference wiring, genes placed by orthology)]
lpxA activates KDO2-lipid A.

[Genes]
QAO71_14185: winged helix-turn-helix domain-containing protein [K07660]
QAO71_04980: N-acetylmuramoyl-L-alanine amidase [K01448; EC 3.5.1.28]
QAO71_07605: peptidylprolyl isomerase [K03767; EC 5.2.1.8]
QAO71_04820: TolC family outer membrane protein [K12340]
lpxA (QAO71_04070): (GenBank) acyl-ACP--UDP-N-acetylglucosamine O-acyltransferase [K00677; EC 2.3.1.129]

This pathway is Cationic antimicrobial peptide (CAMP) resistance - Halopseudomonas sp. SMJS2.
KEGG pathway hasm01503
Class: Human Diseases > Drug resistance: antimicrobial
